Organism: Dentipellis fragilis. Proteins placed by automatic annotation (unreviewed entries).

Member: ribonucleoside-diphosphate reductase (EC 1.17.4.1). Genes: EVG20_g1448 (A0A4Y9ZAJ6)
  a 2'-deoxyribonucleoside 5'-diphosphate + [thioredoxin]-disulfide + H2O = a ribonucleoside 5'-diphosphate + [thioredoxin]-dithiol [RHEA:23252]

Pathway: DNA replication (genetic information processing) in Dentipellis fragilis.
